# Mannose type O-glycan biosynthesis - Hirundo rustica (Barn swallow)
KEGG pathway hrt00515
Organism: Hirundo rustica (Barn swallow) (Eukaryotes > Animals > Birds > Passeriformes)
Projected from a reference pathway through KEGG orthologs, so not all of it need apply to this organism.
Class: Metabolism > Glycan biosynthesis and metabolism

Biosynthesis of mammalian O-mannosyl glycans is initiated by the transfer of mannose from mannose-P-Dol to serine or threonine residue, followed by extensions with N-acetylglucosamine (GlcNAc) and galactose (Gal) to generate core M1, M2 and M3 glycans. Core M1 and M2 glycans can then be further attached by fucose residues, sialic acid terminals and sulfatded glucuroinc acid terminals. Core M3 glycan is involved in the synthesis of alpha-dystroglycan, a heavily glycosylated protein found in muscle and brain tissues. Core M3 glycan contains a tandem repeat of ribitol 5-phosphate (Rbo5P) and -alpha3-GlcA-beta3-Xyl- repeating structures. Defects of genes encoding core glycans and modified core M3 glycans are associated with various congenital diseases, such as muscular dystrophies caused by reduced O-mannosylation of alpha-dystroglycan in skeletal muscles.

O-glycan biosynthesis, mannose type (core M3) (module M00872, partly present):
1) Dolichyl phosphate D-mannose + [Protein]-L-serine => (Man)1 (Ser/Thr)1. Dolichyl phosphate D-mannose + [Protein]-L-serine <=> Dolichyl phosphate + G13027 (R07620, EC 2.4.1.109). Catalysed by dolichyl-phosphate-mannose-protein mannosyltransferase: POMT2 (120753837), POMT1 (120761676).
2) (Man)1 (Ser/Thr)1 => (GlcNAc)1 (Man)1 (Ser/Thr)1. UDP-N-acetyl-D-glucosamine + G13027 <=> UDP + G13087 (R11407, EC 2.4.1.312). Catalysed by protein O-mannose beta-1,4-N-acetylglucosaminyltransferase: POMGNT2 (120761493).
3) (GlcNAc)1 (Man)1 (Ser/Thr)1 => O-mannose core M3. G13087 + UDP-N-acetyl-D-galactosamine <=> O-mannose core M3 + UDP (R12292, EC 2.4.1.313). Catalysed by beta-1,3-N-acetylgalactosaminyltransferase 2: B3GALNT2 (120749798).
4) O-mannose core M3 => Phospho-core M3. O-mannose core M3 + ATP <=> Phospho-core M3 + ADP (R12293, EC 2.7.1.183). Catalysed by glycoprotein-mannosyl O6-kinase: POMK (120753521).
5) New starting compound: CTP + D-Ribitol 5-phosphate => CDP-ribitol. CTP + D-Ribitol 5-phosphate <=> Diphosphate + CDP-ribitol (R02921, EC 2.7.7.40). Catalysed by D-ribitol-5-phosphate cytidylyltransferase: CRPPA (120761220).
6) CDP-ribitol + Phospho-core M3 => (GalNAc)1 (GlcNAc)1 (Man)1 (Rib-ol)1 (P)2 (Ser/Thr)1. Phospho-core M3 + CDP-ribitol <=> G13093 + CMP (R12294, EC 2.7.8.-). Catalysed by fukutin: FKTN (120765112).
7) (GalNAc)1 (GlcNAc)1 (Man)1 (Rib-ol)1 (P)2 (Ser/Thr)1 => (GalNAc)1 (GlcNAc)1 (Man)1 (Rib-ol)2 (P)3 (Ser/Thr)1. Reaction R12295. No gene is listed for this step.
8) (GalNAc)1 (GlcNAc)1 (Man)1 (Rib-ol)2 (P)3 (Ser/Thr)1 => (GalNAc)1 (GlcNAc)1 (Man)1 (Rib-ol)2 (Xyl)1 (P)3 (Ser/Thr)1. UDP-D-xylose + G13094 <=> UDP + G13095 (R12244, EC 2.4.2.61). Catalysed by alpha-dystroglycan beta1,4-xylosyltransferase: RXYLT1 (120752332).
9) (GalNAc)1 (GlcNAc)1 (Man)1 (Rib-ol)2 (Xyl)1 (P)3 (Ser/Thr)1 => (GalNAc)1 (GlcA)1 (GlcNAc)1 (Man)1 (Rib-ol)2 (Xyl)1 (P)3 (Ser/Thr)1. G13095 + UDP-D-glucuronate <=> G13096 + UDP (R12296, EC 2.4.1.-). Catalysed by beta-1,4-glucuronyltransferase 1: B4GAT1 (120748079).
10) (GalNAc)1 (GlcA)1 (GlcNAc)1 (Man)1 (Rib-ol)2 (Xyl)1 (P)3 (Ser/Thr)1 => (GalNAc)1 (GlcA)1 (GlcNAc)1 (Man)1 (Rib-ol)2 (Xyl)2 (P)3 (Ser/Thr)1. G13096 + UDP-D-xylose <=> G13097 + UDP (R12297, EC 2.4.2.-). Catalysed by glycosyltransferase-like protein LARGE: LARGE1 (120751611), LARGE2 (120754637).
11) (GalNAc)1 (GlcA)1 (GlcNAc)1 (Man)1 (Rib-ol)2 (Xyl)2 (P)3 (Ser/Thr)1 => (GalNAc)1 (GlcA)2 (GlcNAc)1 (Man)1 (Rib-ol)2 (Xyl)2 (P)3 (Ser/Thr)1. G13097 + UDP-D-glucuronate <=> G13098 + UDP (R12298, EC 2.4.1.-). Catalysed by glycosyltransferase-like protein LARGE: LARGE1, LARGE2.

Further reactions:
* (Man)1 (Ser/Thr)1 => (GlcNAc)1 (Man)1 (Ser/Thr)1. UDP-N-acetyl-D-glucosamine + G13027 <=> UDP + G13026 (R07619, EC 2.4.1.-). Catalysed by beta-1,2-N-acetylglucosaminyltransferase: POMGNT1 (120756738).
* (GlcNAc)1 (Man)1 (Ser/Thr)1 => (GlcNAc)2 (Man)1 (Ser/Thr)1. UDP-N-acetyl-D-glucosamine + G13026 <=> UDP + G13028 (R07621, EC 2.4.1.-). Catalysed by mannosyl alpha-1,6-glycoprotein beta-1,6-N-acetyl-glucosaminyltransferase, isozyme B: MGAT5B (120761043).

Other genes on the map:
* 120749434: galactosylgalactosylxylosylprotein 3-beta-glucuronosyltransferase 1 [K00735; EC 2.4.1.135]
* B3GAT1 (120762625): galactosylgalactosylxylosylprotein 3-beta-glucuronosyltransferase 1 [K00735; EC 2.4.1.135]
* ST3GAL3 (120756304): N-acetyllactosaminide alpha-2,3-sialyltransferase (sialyltransferase 6) [K00781; EC 2.4.3.6]
* FUT9 (120750153): 4-galactosyl-N-acetylglucosaminide 3-alpha-L-fucosyltransferase [K03663; EC 2.4.1.152]
* FUT4 (120748613): galactoside alpha-1,3-fucosyltransferase 4 [K07632; EC 2.4.1.-]
* B4GALT1 (120765371): beta-1,4-galactosyltransferase 1 [K07966; EC 2.4.1.22, 2.4.1.90, 2.4.1.38, 2.4.1.-]
* B4GALT2 (120756303): beta-1,4-galactosyltransferase 2 [K07967; EC 2.4.1.22, 2.4.1.90, 2.4.1.38, 2.4.1.-]
* B4GALT3 (120748334): beta-1,4-galactosyltransferase 3 [K07968; EC 2.4.1.90, 2.4.1.38, 2.4.1.-]
* 120749551: beta-1,4-galactosyltransferase 3 [K07968; EC 2.4.1.90, 2.4.1.38, 2.4.1.-]
* CHST10 (120749268): carbohydrate 3-sulfotransferase 10 [K09674; EC 2.8.2.-]
* B3GAT2 (120750116): galactosylgalactosylxylosylprotein 3-beta-glucuronosyltransferase 2 [K10157; EC 2.4.1.135]
